A KEGG organism pathway
Organism: Janthinobacterium rivuli (Prokaryotes > Bacteria > Betaproteobacteria > Janthinobacterium)
Genes are placed on KEGG's reference pathway by orthology. The organism may not use every step.

## Genes
rpoB (P9875_02965): DNA-directed RNA polymerase subunit beta [K03043; EC 2.7.7.6]
rpoC (P9875_02970): DNA-directed RNA polymerase subunit beta' [K03046; EC 2.7.7.6]
rpoA (P9875_03340): DNA-directed RNA polymerase subunit alpha [K03040; EC 2.7.7.6]
rpoZ (P9875_23725): DNA-directed RNA polymerase subunit omega [K03060; EC 2.7.7.6]

The pathway described above: RNA polymerase - Janthinobacterium rivuli
KEGG pathway jri03020
Class: Genetic Information Processing > Transcription
